A KEGG organism pathway
Organism: Cercocebus atys (sooty mangabey) (Eukaryotes > Animals > Mammals > Primates)
Derived from the reference map by orthology, which does not show that the pathway is active here.

Reaction sequence 1:
1. [Protein]-L-serine => (Xyl)1 (Ser)1. UDP-D-xylose + [Protein]-L-serine <=> UDP + G00154 (R05925, EC 2.4.2.26). Catalysed by protein xylosyltransferase: XYLT2 (105579440), XYLT1 (105586860).
2. (Xyl)1 (Ser)1 => (Gal)1 (Xyl)1 (Ser)1. UDP-D-galactose + G00154 <=> UDP + G00155 (R05926, EC 2.4.1.133). Catalysed by xylosylprotein 4-beta-galactosyltransferase: B4GALT7 (105581735).
3. (Gal)1 (Xyl)1 (Ser)1 => (Gal)2 (Xyl)1 (Ser)1. UDP-D-galactose + G00155 <=> UDP + G00156 (R05927, EC 2.4.1.134). Catalysed by galactosylxylosylprotein 3-beta-galactosyltransferase: B3GALT6 (105572458).
4. (Gal)2 (Xyl)1 (Ser)1 => (Gal)2 (GlcA)1 (Xyl)1 (Ser)1. UDP-D-glucuronate + G00156 <=> UDP + G00157 (R05928, EC 2.4.1.135). Catalysed by galactosylgalactosylxylosylprotein 3-beta-glucuronosyltransferase 3: B3GAT3 (105577553).

Reaction sequence 2:
1. (Gal)2 (GlcA)1 (Xyl)1 (Ser)1 => (Gal)2 (GlcA)1 (GlcNAc)1 (Xyl)1 (Ser)1. UDP-N-acetyl-D-glucosamine + G00157 <=> UDP + G00162 (R05930, EC 2.4.1.223). Catalysed by alpha-1,4-N-acetylglucosaminyltransferase EXTL2: EXTL2 (105590136); alpha-1,4-N-acetylglucosaminyltransferase EXTL3: EXTL3 (105579157).
2. (Gal)2 (GlcA)1 (GlcNAc)1 (Xyl)1 (Ser)1 => (Gal)2 (GlcA)2 (GlcNAc)1 (Xyl)1 (Ser)1. UDP-D-glucuronate + G00162 <=> UDP + G00163 (R05935, EC 2.4.1.225). Catalysed by glucuronyl/N-acetylglucosaminyl transferase EXT1: EXT1 (105584539); glucuronyl/N-acetylglucosaminyl transferase EXT2: EXT2 (105586840).
3. (Gal)2 (GlcA)2 (GlcNAc)1 (Xyl)1 (Ser)1 => (Gal)2 (GlcA)2 (GlcNAc)2 (Xyl)1 (Ser)1. UDP-N-acetyl-D-glucosamine + G00163 <=> UDP + G00164 (R05936, EC 2.4.1.224). Catalysed by alpha-1,4-N-acetylglucosaminyltransferase EXTL1: EXTL1 (105594948); alpha-1,4-N-acetylglucosaminyltransferase EXTL3: EXTL3.

Further reactions:
G00164 + UDP-D-glucuronate <=> G00165 + UDP (R10138, EC 2.4.1.225). Catalysed by glucuronyl/N-acetylglucosaminyl transferase EXT1: EXT1; glucuronyl/N-acetylglucosaminyl transferase EXT2: EXT2.
G00165 + UDP-N-acetyl-D-glucosamine <=> G13062 + UDP (R10139, EC 2.4.1.224). Catalysed by glucuronyl/N-acetylglucosaminyl transferase EXT1: EXT1; glucuronyl/N-acetylglucosaminyl transferase EXT2: EXT2.

Other genes on the map:
HS3ST1 (105579062): heparan sulfate glucosamine 3-O-sulfotransferase 1 [K01024; EC 2.8.2.23]
GLCE (105600958): D-glucuronyl C5-epimerase [K01793; EC 5.1.3.17]
HS2ST1 (105593602): heparan sulfate 2-O-sulfotransferase HS2ST1 [K02513; EC 2.8.2.-]
HS6ST1 (105592105): heparan sulfate 6-O-sulfotransferase HS6ST1 [K02514; EC 2.8.2.-]
NDST1 (105589887): bifunctional heparan sulfate N-deacetylase/N-sulfotransferase 1 isoform X1 [K02576; EC 3.5.1.-, 2.8.2.8]
NDST2 (105597341): bifunctional heparan sulfate N-deacetylase/N-sulfotransferase 2 isoform X1 [K02577; EC 3.5.1.-, 2.8.2.8]
NDST3 (105571481): bifunctional heparan sulfate N-deacetylase/N-sulfotransferase 3 isoform X1 [K02578; EC 3.5.1.-, 2.8.2.8]
NDST4 (105571471): bifunctional heparan sulfate N-deacetylase/N-sulfotransferase 4 isoform X1 [K02579; EC 3.5.1.-, 2.8.2.8]
HS3ST2 (105586248): heparan sulfate glucosamine 3-O-sulfotransferase 2 [K07808; EC 2.8.2.29]
HS3ST3B1 (105581278): heparan sulfate glucosamine 3-O-sulfotransferase 3B1 [K07809; EC 2.8.2.30]
HS3ST3A1 (105581321): heparan sulfate glucosamine 3-O-sulfotransferase 3A1 [K07809; EC 2.8.2.30]
HS6ST2 (105586246): heparan sulfate 6-O-sulfotransferase HS6ST2 [K08102; EC 2.8.2.-]
HS6ST3 (105574473): heparan sulfate 6-O-sulfotransferase HS6ST3 [K08103; EC 2.8.2.-]
HS3ST5 (105581406): heparan sulfate glucosamine 3-O-sulfotransferase 5 [K08104; EC 2.8.2.23]

This pathway is Glycosaminoglycan biosynthesis - heparan sulfate / heparin - Cercocebus atys (sooty mangabey).
KEGG pathway caty00534
Class: Metabolism > Glycan biosynthesis and metabolism

Modules complete in this genome:
Glycosaminoglycan biosynthesis, linkage tetrasaccharide (M00057)
Glycosaminoglycan biosynthesis, heparan sulfate backbone (M00059)
